Pathway: Starch and sucrose metabolism - Chitinophaga pinensis
KEGG pathway cpi00500
Organism: Chitinophaga pinensis (Prokaryotes > Bacteria > Bacteroidota > Chitinophaga)
Projected from a reference pathway through KEGG orthologs, so not all of it need apply to this organism.
Class: Metabolism > Carbohydrate metabolism

## Trehalose biosynthesis, D-glucose-1P => trehalose (module M00565, complete in this genome)
(1) D-Glucose 1-phosphate => ADP-glucose. ATP + D-Glucose 1-phosphate <=> Diphosphate + ADP-glucose (R00948, EC 2.7.7.27). Catalysed by glucose-1-phosphate adenylyltransferase: Cpin_4722.
(2) ADP-glucose => Amylose. ADP-glucose + Amylose <=> ADP + Amylose (R02421, EC 2.4.1.21). Catalysed by starch synthase: Cpin_3690, Cpin_4723.
(3) Amylose <=> Starch (R02110, EC 2.4.1.18). Catalysed by 1,4-alpha-glucan branching enzyme: Cpin_3094.
(4) Starch => Maltodextrin. Starch + n H2O <=> (n+1) Maltodextrin (R11261, EC 3.2.1.68). Catalysed by isoamylase: Cpin_2576.
(5) Maltodextrin <=> 1-alpha-D-[(1->4)-alpha-D-Glucosyl](n-1)-alpha-D-glucopyranoside (R01824, EC 5.4.99.15). Catalysed by (1->4)-alpha-D-glucan 1-alpha-D-glucosylmutase: Cpin_2573.
(6) 1-alpha-D-[(1->4)-alpha-D-Glucosyl](n-1)-alpha-D-glucopyranoside => alpha,alpha-Trehalose. 1-alpha-D-[(1->4)-alpha-D-Glucosyl](n-1)-alpha-D-glucopyranoside + H2O <=> alpha,alpha-Trehalose + Maltodextrin (R11256, EC 3.2.1.141). Catalysed by maltooligosyltrehalose trehalohydrolase: Cpin_2574.

## Further reactions
  D-Glucose 1-phosphate <=> D-Glucose 6-phosphate (R08639, EC 5.4.2.2). Catalysed by phosphoglucomutase: Cpin_5884.
  D-Glucose => D-Glucose 6-phosphate. ATP + D-Glucose <=> ADP + D-Glucose 6-phosphate (R00299, EC 2.7.1.2). Catalysed by glucokinase: Cpin_6562.
  alpha,alpha-Trehalose => D-Glucose. alpha,alpha-Trehalose + H2O <=> 2 D-Glucose (R00010, EC 3.2.1.28). Catalysed by alpha,alpha-trehalase: Cpin_5070.
  beta-D-Glucose 1-phosphate <=> D-Glucose 6-phosphate (R11310, EC 5.4.2.6). Catalysed by beta-phosphoglucomutase: Cpin_5088.
  D-Glucose 6-phosphate <=> D-Fructose 6-phosphate (R00771, EC 5.3.1.9). Catalysed by glucose-6-phosphate isomerase: Cpin_5494.
  UDP-glucose + D-Glucose 6-phosphate => alpha,alpha'-Trehalose 6-phosphate. UDP-glucose + alpha-D-Glucose 6-phosphate <=> UDP + alpha,alpha'-Trehalose 6-phosphate (R02737, EC 2.4.1.15). Catalysed by trehalose 6-phosphate synthase/phosphatase: Cpin_4022.
  alpha,alpha'-Trehalose 6-phosphate => alpha,alpha-Trehalose. alpha,alpha'-Trehalose 6-phosphate + H2O <=> alpha,alpha-Trehalose + Orthophosphate (R02778, EC 3.1.3.12). Catalysed by trehalose 6-phosphate synthase/phosphatase: Cpin_4022.
  Cellobiose => D-Glucose. Cellobiose + H2O <=> 2 D-Glucose (R00306, EC 3.2.1.21). Catalysed by beta-glucosidase: Cpin_0323, Cpin_1816, Cpin_2862; beta-glucosidase: Cpin_1838.
  Cellulose => Cellodextrin. Cellulose + H2O <=> Cellulose + Cellodextrin (R11307, EC 3.2.1.4). Catalysed by endoglucanase: Cpin_2009, Cpin_2580, Cpin_4149, Cpin_4289, Cpin_6252, Cpin_6813.
  Cellodextrin => Cellobiose + D-Glucose. Cellodextrin + (n-2) H2O <=> (n-2) D-Glucose + Cellobiose (R02887, EC 3.2.1.21). Catalysed by beta-glucosidase: Cpin_0323, Cpin_1816, Cpin_2862; beta-glucosidase: Cpin_1838.
  Cellodextrin <=> Cellobiose (R11308, EC 3.2.1.4). Catalysed by endoglucanase: Cpin_2009, Cpin_2580, Cpin_4149, Cpin_4289, Cpin_6252, Cpin_6813.
  Starch => D-Glucose. Starch + H2O <=> D-Glucose + Starch (R01790, EC 3.2.1.3). Catalysed by glucan 1,4-alpha-glucosidase: Cpin_5767.
  Starch <=> Dextrin + Maltose (R02112, EC 3.2.1.1). Catalysed by alpha-amylase: Cpin_2176; maltose alpha-D-glucosyltransferase / alpha-amylase: Cpin_5642.
  Maltose => D-Glucose. Maltose + H2O <=> 2 D-Glucose (R00028, EC 3.2.1.20). Catalysed by alpha-glucosidase: Cpin_3099, Cpin_5410, Cpin_5769.
  Maltose => D-Glucose + beta-D-Glucose 1-phosphate. Maltose + Orthophosphate <=> D-Glucose + beta-D-Glucose 1-phosphate (R01555, EC 2.4.1.8). Catalysed by maltose phosphorylase: Cpin_5087.
  Maltose <=> alpha,alpha-Trehalose (R01557, EC 5.4.99.16). Catalysed by maltose alpha-D-glucosyltransferase / alpha-amylase: Cpin_5642.
  Dextrin => D-Glucose. Dextrin + H2O <=> D-Glucose + Dextrin (R01791, EC 3.2.1.10, 3.2.1.3). Catalysed by oligo-1,6-glucosidase: Cpin_2575; glucan 1,4-alpha-glucosidase: Cpin_5767.
  Maltodextrin => Maltose. Maltodextrin + H2O <=> Maltose (R11262, EC 3.2.1.1). Catalysed by alpha-amylase: Cpin_2176; maltose alpha-D-glucosyltransferase / alpha-amylase: Cpin_5642.
  Sucrose => D-Glucose + D-Fructose. Sucrose + H2O <=> D-Fructose + D-Glucose (R00801, EC 3.2.1.10, 3.2.1.20). Catalysed by oligo-1,6-glucosidase: Cpin_2575; alpha-glucosidase: Cpin_3099, Cpin_5410, Cpin_5769.
  D-Fructose => D-Fructose 6-phosphate. ATP + D-Fructose <=> ADP + D-Fructose 6-phosphate (R00760, EC 2.7.1.4). Catalysed by fructokinase: Cpin_0562.
  Isomaltose => D-Glucose. Isomaltose + H2O <=> alpha-D-Glucose + D-Glucose (R01718, EC 3.2.1.10). Catalysed by oligo-1,6-glucosidase: Cpin_2575.
  beta-D-Glucoside => D-Glucose. beta-D-Glucoside + H2O <=> D-Glucose + ROH (R03527, EC 3.2.1.21). Catalysed by beta-glucosidase: Cpin_0323, Cpin_1816, Cpin_2862; beta-glucosidase: Cpin_1838.

## Modules complete in this genome
  Trehalose biosynthesis, D-glucose-1P => trehalose (M00565)
  Glycogen biosynthesis, glucose-1P => glycogen/starch (M00854)
